Organism: Acetobacter oryzoeni. Proteins placed by automatic annotation (unreviewed entries).

Member: D-glycero-beta-D-manno-heptose-7-phosphate kinase (EC 2.7.1.167); D-glycero-beta-D-manno-heptose 1-phosphate adenylyltransferase (EC 2.7.7.70). Genes: hldE (EOV40_003220, A0A5B9GGI1)
  D-glycero-beta-D-manno-heptose 7-phosphate + ATP = D-glycero-beta-D-manno-heptose 1,7-bisphosphate + ADP + H(+) [RHEA:27473]
  D-glycero-beta-D-manno-heptose 1-phosphate + ATP + H(+) = ADP-D-glycero-beta-D-manno-heptose + diphosphate [RHEA:27465]
Member: lipid IVA 3-deoxy-D-manno-octulosonic acid transferase (EC 2.4.99.12). Genes: EOV40_005395 (A0A5B9GI83)
  lipid IVA (E. coli) + CMP-3-deoxy-beta-D-manno-octulosonate = alpha-Kdo-(2->6)-lipid IVA (E. coli) + CMP + H(+) [RHEA:28066]

Pathway: LPS core biosynthesis (bacterial outer membrane biogenesis) in Acetobacter oryzoeni.
